MapMan bin: Protein translocation > nucleus > nucleocytoplasmic transport > nuclear pore complex (NPC) > cytoplasmic filaments
Species: Davidia involucrata
Database: MapMan bin assignment (PLAZA 5.0)
Identifier: 23.5.1.1.7
Parent bin: Protein translocation > nucleus > nucleocytoplasmic transport > nuclear pore complex (NPC)
Child terms with annotated genes: Protein translocation > nucleus > nucleocytoplasmic transport > nuclear pore complex (NPC) > cytoplasmic filaments > nucleoporin (NUP214) (3); Protein translocation > nucleus > nucleocytoplasmic transport > nuclear pore complex (NPC) > cytoplasmic filaments > nucleoporin (CG1) (1)

Protein translocation > nucleus > nucleocytoplasmic transport > nuclear pore complex (NPC) > cytoplasmic filaments > nucleoporin (NUP214) (3):
Dinv06245 Dinv13491 Dinv15519

Protein translocation > nucleus > nucleocytoplasmic transport > nuclear pore complex (NPC) > cytoplasmic filaments > nucleoporin (CG1) (1):
Dinv26498
